Biotin biosynthesis in Fragaria vesca

Organism: Fragaria vesca. PlantSEED functional roles with their genes and reactions; genes were assigned by protein similarity to curated Arabidopsis enzymes.

Dethiobiotin synthetase (EC 6.3.3.3)
  genes: mrna25633.1-v1.0-hybrid
  ATP + CO2 + 7-8-Diaminononanoate <=> ADP + Phosphate + 3 H+ + Dethiobiotin
Adrenodoxin, mitochondrial ferredoxin
  genes: mrna05402.1-v1.0-hybrid
  2 S-Adenosyl-L-methionine + L-Cysteine + Dethiobiotin => L-Alanine + 2 L-Methionine + BIOT + 2 5'-Deoxyadenosine
Biotin synthase (EC 2.8.1.6)
  genes: mrna22398.1-v1.0-hybrid
  2 S-Adenosyl-L-methionine + L-Cysteine + Dethiobiotin => L-Alanine + 2 L-Methionine + BIOT + 2 5'-Deoxyadenosine
Cysteine desulfurase (EC 2.8.1.7), IscS subfamily
  genes: mrna05598.1-v1.0-hybrid
  2 S-Adenosyl-L-methionine + L-Cysteine + Dethiobiotin => L-Alanine + 2 L-Methionine + BIOT + 2 5'-Deoxyadenosine
8-amino-7-oxononanoate synthase (EC 2.3.1.47)
  genes: mrna03969.1-v1.0-hybrid
  L-Alanine + H+ + Pimeloyl-CoA <=> CoA + CO2 + 8-Amino-7-oxononanoate
Adenosylmethionine-8-amino-7-oxononanoate aminotransferase (EC 2.6.1.62)
  genes: mrna25633.1-v1.0-hybrid
  S-Adenosyl-L-methionine + 8-Amino-7-oxononanoate <=> 7-8-Diaminononanoate + S-Adenosyl-4-methylthio-2-oxobutanoate

Class: Cofactors

MetaCyc pathways covered: biotin biosynthesis from 8-amino-7-oxononanoate I